Pathway: Nucleotide excision repair - Pseudomonas lurida
KEGG pathway pfx03420
Organism: Pseudomonas lurida (Prokaryotes > Bacteria > other Gammaproteobacteria > Pseudomonas)
Genes are placed on KEGG's reference pathway by orthology. The organism may not use every step.
Class: Genetic Information Processing > Replication and repair

Genes
- A7318_06980: transcription-repair coupling factor [K03723; EC 5.6.2.4]
- A7318_14130: excinuclease ABC subunit A [K03701]
- A7318_23680: excinuclease ABC subunit A [K03701]
- A7318_17865: excinuclease ABC subunit B [K03702]
- A7318_09825: excinuclease ABC subunit C [K03703]
- A7318_27060: DNA helicase II [K03657; EC 5.6.2.4]
- A7318_27785: DNA polymerase I [K02335; EC 2.7.7.7]
- A7318_19650: DNA ligase (NAD(+)) LigA [K01972; EC 6.5.1.2]
- A7318_25250: DNA ligase B [K01972; EC 6.5.1.2]
- A7318_13620: ATP-dependent DNA helicase [K10844; EC 5.6.2.3]
